Organism: Mus musculus
Source: Rat Genome Database disease ontology annotations
Evidence codes: ISO sequence orthology

Genes annotated directly (1):
- Pappa2 (pappalysin 2): ISO from OMIM; ISO from ClinVar PMID:25741868

Disease: SHORT STATURE, DAUBER-ARGENTE TYPE
This disease is characterized by progressive postnatal growth failure, moderate microcephaly, thin long bones, and mildly decreased bone density. Patients have elevated circulating levels of total IGF1 due to impaired proteolysis of IGFBP3 and IGFBP5, resulting in reduced free IGF1.
Identifier: DOID:9005722
Synonyms: PAPPA2-RELATED CONDITION; SSDA
Parent terms: is a Dwarfism
